1-deoxy-D-xylulose 5-phosphate biosynthesis in Sulfurovum riftiae

Class: Metabolic intermediate biosynthesis. Proteins placed by automatic annotation (unreviewed entries).

Sub-pathway: 1-deoxy-D-xylulose 5-phosphate from D-glyceraldehyde 3-phosphate and pyruvate
Step 1 of 1: 1-deoxy-D-xylulose-5-phosphate synthase (EC 2.2.1.7). Genes: dxs (AS592_06245, A0A151CFS9)
  D-glyceraldehyde 3-phosphate + pyruvate + H(+) = 1-deoxy-D-xylulose 5-phosphate + CO2 [RHEA:12605]
